MapMan bin: Clade-specific metabolism > Brassicaceae > glucosinolate biosynthesis > methylthioalkylmalate isomerase heterodimer > large subunit
Species: Lactuca sativa
Database: MapMan bin assignment (PLAZA 5.0)
Identifier: 30.1.1.3.1
Parent bin: Clade-specific metabolism > Brassicaceae > glucosinolate biosynthesis > methylthioalkylmalate isomerase heterodimer

Genes assigned to this bin (2):
- Lsat_1_v5_gn_1_75540
- Lsat_1_v5_gn_2_41240
